Pathway: Selenocompound metabolism - Alkaliphilus oremlandii
KEGG pathway aoe00450
Organism: Alkaliphilus oremlandii (Prokaryotes > Bacteria > Clostridia > Alkaliphilus)
The steps and any description are KEGG's general ones. This genome's genes are matched to them by orthology.
Class: Metabolism > Metabolism of other amino acids

Reactions
* Hydrogen selenide => Selenophosphoric acid. ATP + Hydrogen selenide + H2O <=> AMP + Selenophosphoric acid + Orthophosphate (R03595, EC 2.7.9.3). Catalysed by selenide, water dikinase: Clos_1738.
* L-Seryl-tRNA(Sec) + Selenophosphoric acid => L-Selenocysteinyl-tRNA(Sec). L-Seryl-tRNA(Sec) + Selenophosphoric acid <=> L-Selenocysteinyl-tRNA(Sec) + Orthophosphate (R08219, EC 2.9.1.1). Catalysed by L-seryl-tRNA(Ser) seleniumtransferase: Clos_1736.
* L-Selenocystathionine => Selenohomocysteine. L-Selenocystathionine + H2O <=> Selenohomocysteine + Ammonia + Pyruvate (R04941, EC 4.4.1.13). Catalysed by cysteine-S-conjugate beta-lyase: Clos_1074.
* Selenohomocysteine => L-Selenomethionine. Selenohomocysteine + 5-Methyltetrahydropteroyltri-L-glutamate <=> L-Selenomethionine + Tetrahydropteroyltri-L-glutamate (R09365, EC 2.1.1.13). Catalysed by 5-methyltetrahydrofolate--homocysteine methyltransferase: Clos_0080.
* L-Selenomethionine => Selenomethionyl-tRNA(Met). ATP + L-Selenomethionine + tRNA(Met) <=> AMP + Diphosphate + Selenomethionyl-tRNA(Met) (R04773, EC 6.1.1.10). Catalysed by methionyl-tRNA synthetase: Clos_1003, Clos_1001, Clos_2662.
* Selenite => Hydrogen selenide. Hydrogen selenide + 3 NADP+ + 3 H2O <=> Selenite + 3 NADPH + 5 H+ (R03596, EC 1.8.1.9). Catalysed by thioredoxin reductase (NADPH): Clos_0654, Clos_0954.
* Methylselenic acid => Methaneselenol. 2 NADPH + 2 H+ + Methylselenic acid <=> 2 NADP+ + 2 H2O + Methaneselenol (R09372, EC 1.8.1.9). Catalysed by thioredoxin reductase (NADPH): Clos_0654, Clos_0954.
